# Vesicle trafficking > endocytic trafficking > Retromer-mediated protein recycling > Retromer complex > component VPS29

Organism: Lupinus albus
Source: MapMan bin assignment (PLAZA 5.0)

Genes assigned to this bin (1):
- Lalb_Chr25g0280071

Identifier: 22.4.2.1.2
Parent bin: Vesicle trafficking > endocytic trafficking > Retromer-mediated protein recycling > Retromer complex
